One subsystem of EMBL GEMs Sporosarcina koreensis Q1, a genome-scale metabolic model of Sporosarcina koreensis Q1: 3 reactions and 2 genes.
The model file names no subsystems; reactions are grouped by the subsystem or pathway that their identifiers have in BiGG, VMH, KEGG or MetaCyc, so a group may be only a fragment of its pathway.

reaction | equation | compartment | EC | gene rule | PMID
Glycerate kinase | ATP + (R)-Glycerate => 3-Phospho-D-glycerate + ADP + H+ | cytosol | 2.7.1.31 | WP_060207536.1 | -
Glycolate dehydrogenase (NAD) | Glyoxylate + H+ + NADH => Glycolate + NAD+ | cytosol | 1.1.1.79 | WP_060207349.1 | -
Glycolate dehydrogenase (NADP) | Glyoxylate + H+ + NADPH => Glycolate + NADP+ | cytosol | 1.1.1.79 | WP_060207349.1 | -

Genes: WP_060207536.1, WP_060207349.1

Subsystem: Glyoxylate Metabolism